Phosphatidylglycerol biosynthesis in Floccifex porci

Class: Phospholipid metabolism. Proteins placed by automatic annotation (unreviewed entries).

Sub-pathway: phosphatidylglycerol from CDP-diacylglycerol
Step 1 of 2: CDP-diacylglycerol--glycerol-3-phosphate 1-phosphatidyltransferase (EC 2.7.8.5). Genes: pgsA (FYJ50_04620, A0A7X2N2Q1)
  a CDP-1,2-diacyl-sn-glycerol + sn-glycerol 3-phosphate = a 1,2-diacyl-sn-glycero-3-phospho-(1'-sn-glycero-3'-phosphate) + CMP + H(+) [RHEA:12593]
